Nucleotide salvage pathway in Eubacterium sulci ATCC 35585
Subsystem of AGORA2 Eubacterium sulci ATCC 35585, a genome-scale metabolic model of Eubacterium sulci ATCC 35585, version 2.01. It holds 4 reactions and 4 genes.

reaction | equation | compartment | EC | gene rule | PMID
ADPT: Adenine Phosphoribosyltransferase | Adenine + 5-Phospho-alpha-D-ribose 1-diphosphate → AMP + Diphosphate | cytosol | 2.4.2.7, 2.4.2.8 | g.216330.CDS.1047 | -
GUAPRT: Guanine Phosphoribosyltransferase | Guanine + 5-Phospho-alpha-D-ribose 1-diphosphate → GMP + Diphosphate | cytosol | 2.4.2.22, 2.4.2.7, 2.4.2.8 | g.216330.CDS.625 | -
HXPRT: Hypoxanthine Phosphoribosyltransferase (Hypoxanthine) | Hypoxanthine + 5-Phospho-alpha-D-ribose 1-diphosphate → IMP + Diphosphate | cytosol | 2.4.2.8 | g.216330.CDS.625 | -
UPPRT: uracil phosphoribosyltransferase | 5-Phospho-alpha-D-ribose 1-diphosphate + uracil → Diphosphate + UMP | cytosol | 2.4.2.9 | (g.216330.CDS.1050 or g.216330.CDS.371) and g.216330.CDS.371 | -